Organism: Alteromonas naphthalenivorans. Proteins placed by automatic annotation (unreviewed entries).

Sub-pathway: precorrin-2 from uroporphyrinogen III
Step 1 of 1: uroporphyrinogen-III C-methyltransferase (EC 2.1.1.107); sirohydrochlorin ferrochelatase (EC 4.99.1.4); precorrin-2 dehydrogenase (EC 1.3.1.76). Genes: cysG (ambt_15335, F5Z510)
  uroporphyrinogen III + 2 S-adenosyl-L-methionine = precorrin-2 + 2 S-adenosyl-L-homocysteine + H(+) [RHEA:32459]
  siroheme + 2 H(+) = sirohydrochlorin + Fe(2+) [RHEA:24360]
  precorrin-2 + NAD(+) = sirohydrochlorin + NADH + 2 H(+) [RHEA:15613]

Not placed at a step:
Other members. Genes: ambt_15160 (F5Z4X5)

Pathway: siroheme biosynthesis (porphyrin-containing compound metabolism) in Alteromonas naphthalenivorans.
